Organism: Ruegeria pomeroyi DSS-3, genome GCF_000011965.2 (Alphaproteobacteria); 9 of 9 orthologous groups of one pathway present.

- LpxA, Acyl-[acyl carrier protein]--UDP-N-acetylglucosamine O-acyltransferase (COG1043; EC 2.3.1.129): SPO_RS08495 (WP_011047408.1, 261 aa)
  a (3R)-hydroxyacyl-[ACP] + UDP-N-acetyl-alpha-D-glucosamine = a UDP-3-O-[(3R)-3-hydroxyacyl]-N-acetyl-alpha-D-glucosamine + holo-[ACP]
- LpxC, UDP-3-O-acyl-N-acetylglucosamine deacetylase (COG0774; EC 3.5.1.108): SPO_RS06115 (WP_011046948.1, 306 aa)
  a UDP-3-O-[(3R)-3-hydroxyacyl]-N-acetyl-alpha-D-glucosamine + H2O = a UDP-3-O-[(3R)-3-hydroxyacyl]-alpha-D-glucosamine + acetate
- LpxD, UDP-3-O-[3-hydroxymyristoyl] glucosamine N-acyltransferase (COG1044; EC 2.3.1.191): SPO_RS09800 (WP_011047661.1, 363 aa)
  a UDP-3-O-[(3R)-3-hydroxyacyl]-alpha-D-glucosamine + a (3R)-hydroxyacyl-[ACP] = a UDP-2-N,3-O-bis[(3R)-3-hydroxyacyl]-alpha-D-glucosamine + holo-[ACP] + H(+)
- LpxB, Lipid A disaccharide synthetase (COG0763; EC 2.4.1.182): SPO_RS08505 (WP_044028136.1, 385 aa)
  a lipid X + a UDP-2-N,3-O-bis[(3R)-3-hydroxyacyl]-alpha-D-glucosamine = a lipid A disaccharide + UDP + H(+)
- LpxK, Tetraacyldisaccharide-1-P 4'-kinase (Lipid A 4'-kinase) (COG1663; EC 2.7.1.130): SPO_RS17440 (WP_011049128.1, 333 aa)
  a lipid A disaccharide + ATP = a lipid IVA + ADP + H(+)
- KdsA, 3-deoxy-D-manno-octulosonic acid (KDO) 8-phosphate synthase (COG2877; EC 2.5.1.55): SPO_RS04755 (WP_011046696.1, 277 aa)
  D-arabinose 5-phosphate + phosphoenolpyruvate + H2O = 3-deoxy-alpha-D-manno-2-octulosonate-8-phosphate + phosphate
- KdsB, CMP-2-keto-3-deoxyoctulosonic acid synthetase (COG1212; EC 2.7.7.38): SPO_RS00190 (WP_011045810.1, 266 aa)
  3-deoxy-alpha-D-manno-oct-2-ulosonate + CTP = CMP-3-deoxy-beta-D-manno-octulosonate + diphosphate
- KdtA, 3-deoxy-D-manno-octulosonic-acid transferase (COG1519; EC 2.4.99.12;EC 2.4.99.13): SPO_RS14225 (WP_011048500.1, 432 aa), SPO_RS17435 (WP_011049127.1, 409 aa)
  a lipid IVA + CMP-3-deoxy-beta-D-manno-octulosonate = an alpha-Kdo-(2->6)-lipid IVA + CMP + H(+); an alpha-Kdo-(2->6)-lipid IVA + CMP-3-deoxy-beta-D-manno-octulosonate = an alpha-Kdo-(2->4)-alpha-Kdo-(2->6)-lipid IVA + CMP + H(+)
- LpxP, Palmitoleoyl-ACP: Kdo2-lipid-IV acyltransferase (COG1560; EC 2.3.1.242): SPO_RS05370 (WP_011046805.1, 291 aa), SPO_RS11705 (WP_011048027.1, 308 aa)
  (9Z)-hexadecenoyl-[ACP] + alpha-Kdo-(2->4)-alpha-Kdo-(2->6)-lipid IVA (E. coli) = (9Z)-hexadecenoyl-(Kdo)2-lipid IVA (E. coli) + holo-[ACP]

Pathway or system: Lipid A biosynthesis.
